# Viral life cycle - HIV-1 - Actinotignum schaalii
KEGG pathway asg03250
Organism: Actinotignum schaalii (Prokaryotes > Bacteria > Actinomycetota > Actinotignum)
Derived from the reference map by orthology, which does not show that the pathway is active here.
Class: Genetic Information Processing > Information processing in viruses

## Genes
- FB03_06740: peptidylprolyl isomerase [K03767; EC 5.2.1.8]
